Organism: Vigna angularis var. angularis. Proteins placed by automatic annotation (unreviewed entries).

Sub-pathway: L-glutamate 5-semialdehyde from L-glutamate
Step 2 of 2: glutamate-5-semialdehyde dehydrogenase (EC 1.2.1.41); glutamate 5-kinase (EC 2.7.2.11). Genes: Vigan.03G085600 (VIGAN_03085600, A0A0S3RKZ2), Vigan.04G359900 (VIGAN_04359900, A0A0S3RZI6), Vigan.09G054500 (VIGAN_09054500, A0A0S3SW81)
  L-glutamate 5-semialdehyde + phosphate + NADP(+) = L-glutamyl 5-phosphate + NADPH + H(+) [RHEA:19541]
  L-glutamate + ATP = L-glutamyl 5-phosphate + ADP [RHEA:14877]

Sub-pathway: L-glutamate 5-semialdehyde from L-ornithine
Step 1 of 1: ornithine aminotransferase (EC 2.6.1.13). Genes: Vigan.01G192700 (VIGAN_01192700, A0A0S3R0W6)
  a 2-oxocarboxylate + L-ornithine = L-glutamate 5-semialdehyde + an L-alpha-amino acid [RHEA:13877]

Sub-pathway: L-proline from L-glutamate 5-semialdehyde
Step 1 of 1: pyrroline-5-carboxylate reductase (EC 1.5.1.2). Genes: Vigan.04G264400 (VIGAN_04264400, A0A0S3RX26)
  L-proline + NAD(+) = (S)-1-pyrroline-5-carboxylate + NADH + 2 H(+) [RHEA:14105]
  L-proline + NADP(+) = (S)-1-pyrroline-5-carboxylate + NADPH + 2 H(+) [RHEA:14109]

Pathway: L-proline biosynthesis (amino-acid biosynthesis) in Vigna angularis var. angularis.
